Organism: Escherichia coli K-12 sub MG1655, genome GCF_000005845.2 (Gammaproteobacteria); 10 of 10 orthologous groups of one pathway present.

- PyrB, Asparta (COG0540; Hte carbamoyltransferase, catalytic subunit): b4245 (NP_418666.1, 311 aa)
- PyrC, Dihydroorotase (COG0418; EC 3.5.2.3): b1062 (NP_415580.1, 348 aa)
  (S)-dihydroorotate + H2O = N-carbamoyl-L-aspartate + H(+)
- AllB, Dihydroorotase (COG0044; EC 3.5.2.3): b0512 (NP_415045.1, 453 aa), b2873 (NP_417349.4, 461 aa)
  (S)-dihydroorotate + H2O = N-carbamoyl-L-aspartate + H(+)
- PyrD, Dihydroorotate dehydrogenase (COG0167; EC 1.3.5.2): b0945 (NP_415465.1, 336 aa), b2147 (NP_416652.4, 411 aa), b2878 (NP_417354.1, 1032 aa)
  (S)-dihydroorotate + a quinone = orotate + a quinol
- PyrE, Orotate phosphoribosyltransferase (COG0461; EC 2.4.2.10): b3642 (NP_418099.1, 213 aa)
  orotidine 5'-phosphate + diphosphate = orotate + 5-phospho-alpha-D-ribose 1-diphosphate
- PyrF, Orotidine-5'-phosphate decarboxylase (COG0284; EC 4.1.1.23): b1281 (NP_415797.1, 245 aa)
  orotidine 5'-phosphate + H(+) = UMP + CO2
- Adk, Adenylate kinase (COG0563; EC 2.7.4.3): b0474 (NP_415007.1, 214 aa)
  AMP + ATP = 2 ADP
- PyrH, Uridylate kinase (COG0528; EC 2.7.4.22): b0171 (NP_414713.1, 241 aa)
  UMP + ATP = UDP + ADP
- Ndk, Nucleoside diphosphate kinase (COG0105; EC 2.7.4.6): b2518 (NP_417013.1, 143 aa)
  (1) a ribonucleoside 5'-diphosphate + ATP = a ribonucleoside 5'-triphosphate + ADP. (2) a 2'-deoxyribonucleoside 5'-diphosphate + ATP = a 2'-deoxyribonucleoside 5'-triphosphate + ADP
- PyrG, CTP synthase (UTP-ammonia lyase) (COG0504; EC 6.3.4.2): b2780 (NP_417260.1, 545 aa)
  UTP + L-glutamine + ATP + H2O = CTP + L-glutamate + ADP + phosphate + 2 H(+)

Pathway or system: Pyrimidine biosynthesis.
